One subsystem of Paraburkholderia_fungorum_MAG_03__testmultiplegenomes_RAST_fbamodel_SEED_model (TheMEMOLab/SalmonMicrobialGenomeAtlas_SMGA), a genome-scale metabolic model of Paraburkholderia fungorum: 10 reactions and 7 genes.
The model file names no subsystems; reactions are grouped by the subsystem or pathway that their identifiers have in BiGG, VMH, KEGG or MetaCyc, so a group may be only a fragment of its pathway.

- NADH + H+ + 1-Hydroxy-2-methyl-2-butenyl 4-diphosphate → H2O + NAD + DMAPP in the cytosol_0. 1-hydroxy-2-methyl-2-(E)-butenyl 4-diphosphate reductase (dmpp) (EC 1.17.1.2), encoded by Paraburkholderia_fungorum_MAG_03__testmultiplegenomes.RAST.CDS.6254 or Paraburkholderia_fungorum_MAG_03__testmultiplegenomes.RAST.CDS.6388.
- Isopentenyldiphosphate + DMAPP → PPi + Geranyldiphosphate + H+ in the cytosol_0. Dimethylallyl-diphosphate:isopentenyl-diphosphate (EC 2.5.1.1), encoded by unknown gene.
- Isopentenyldiphosphate + Geranyldiphosphate → PPi + H+ + Farnesyldiphosphate in the cytosol_0. Geranyl-diphosphate:isopentenyl-diphosphate geranyltrans-transferase (EC 2.5.1.10), encoded by Paraburkholderia_fungorum_MAG_03__testmultiplegenomes.RAST.CDS.6502.
- 5 Isopentenyldiphosphate + Farnesyldiphosphate → 5 PPi + 5 H+ + Farnesylfarnesylgeraniol in the cytosol_0. 2E 6E farnesyl diphosphate isopentenyl diphosphate farnesyltranstransferase adding 5 isopentenyl units (EC 2.5.1.90), encoded by Paraburkholderia_fungorum_MAG_03__testmultiplegenomes.RAST.CDS.322.
- 8 Isopentenyldiphosphate + Farnesyldiphosphate → 8 H+ + 8 PPi + Bactoprenyl diphosphate in the cytosol_0. Undecaprenyl diphosphate synthase (EC 2.5.1.31), encoded by unknown gene.
- NADPH + H+ + 1-Hydroxy-2-methyl-2-butenyl 4-diphosphate → H2O + NADP + Isopentenyldiphosphate in the cytosol_0. isopentenyl-diphosphate:NAD(P)+ oxidoreductase (EC 1.17.1.2), encoded by Paraburkholderia_fungorum_MAG_03__testmultiplegenomes.RAST.CDS.6254 or Paraburkholderia_fungorum_MAG_03__testmultiplegenomes.RAST.CDS.6388.
- 1-deoxy-D-xylulose5-phosphate + H+ + NADPH → NADP + 2-C-methyl-D-erythritol4-phosphate in the cytosol_0. 1-Deoxy-D-xylulose-5-phosphate isomeroreductase (EC 1.1.1.267), encoded by unknown gene.
- CTP + 2-C-methyl-D-erythritol4-phosphate → PPi + 4--cytidine5-diphospho-2-C-methyl-D-erythritol in the cytosol_0. CTP: 2-C-Methyl-D-erythritol 4-phosphate cytidylyltransferase (EC 2.7.7.60), encoded by Paraburkholderia_fungorum_MAG_03__testmultiplegenomes.RAST.CDS.911.
- ATP + 4--cytidine5-diphospho-2-C-methyl-D-erythritol → ADP + H+ + 2-phospho-4--cytidine5-diphospho-2-C-methyl-D-erythritol in the cytosol_0. ATP 4 Cytidine 5 diphospho 2 C methyl D erythritol 2 phosphotransferase (EC 2.7.1.148), encoded by Paraburkholderia_fungorum_MAG_03__testmultiplegenomes.RAST.CDS.4922.
- 2-phospho-4--cytidine5-diphospho-2-C-methyl-D-erythritol ⇌ CMP + 2-C-methyl-D-erythritol2-4-cyclodiphosphate in the cytosol_0. 2 Phospho 4 cytidine 5 diphospho 2 C methyl D erythritol CMP lyase cyclizing (EC 4.6.1.12), encoded by Paraburkholderia_fungorum_MAG_03__testmultiplegenomes.RAST.CDS.910.

Genes: Paraburkholderia_fungorum_MAG_03__testmultiplegenomes.RAST.CDS.910, Paraburkholderia_fungorum_MAG_03__testmultiplegenomes.RAST.CDS.4922, Paraburkholderia_fungorum_MAG_03__testmultiplegenomes.RAST.CDS.6254, Paraburkholderia_fungorum_MAG_03__testmultiplegenomes.RAST.CDS.6388, Paraburkholderia_fungorum_MAG_03__testmultiplegenomes.RAST.CDS.911, Paraburkholderia_fungorum_MAG_03__testmultiplegenomes.RAST.CDS.6502, Paraburkholderia_fungorum_MAG_03__testmultiplegenomes.RAST.CDS.322

Subsystem: Terpenoid backbone biosynthesis